# Aminoacyl-tRNA biosynthesis - Staphylococcus simulans
KEGG pathway ssif00970
Organism: Staphylococcus simulans (Prokaryotes > Bacteria > Bacilli > Staphylococcus)
Projected from a reference pathway through KEGG orthologs, so not all of it need apply to this organism.
Class: Genetic Information Processing > Translation

## Reactions
- L-Asparaginyl-tRNA(Asn) => L-Aspartyl-tRNA(Asn). L-Asparaginyl-tRNA(Asn) + L-Glutamate + Orthophosphate + ADP <=> L-Aspartyl-tRNA(Asn) + L-Glutamine + ATP + H2O (R04212, EC 6.3.5.6). Catalysed by aspartyl-tRNA(Asn)/glutamyl-tRNA(Gln) amidotransferase subunit A: gatA (AL483_02430); aspartyl-tRNA(Asn)/glutamyl-tRNA(Gln) amidotransferase subunit B: AL483_02435; aspartyl-tRNA(Asn)/glutamyl-tRNA(Gln) amidotransferase subunit C: AL483_02425.
- L-Glutamate => L-Glutamyl-tRNA(Gln). ATP + L-Glutamate + tRNA(Gln) <=> AMP + Diphosphate + L-Glutamyl-tRNA(Gln) (R03651, EC 6.1.1.24). Catalysed by nondiscriminating glutamyl-tRNA synthetase: AL483_08925.
- Glutaminyl-tRNA => L-Glutamyl-tRNA(Gln). Glutaminyl-tRNA + L-Glutamate + Orthophosphate + ADP <=> L-Glutamyl-tRNA(Gln) + L-Glutamine + ATP + H2O (R03905, EC 6.3.5.7). Catalysed by aspartyl-tRNA(Asn)/glutamyl-tRNA(Gln) amidotransferase subunit A: gatA; aspartyl-tRNA(Asn)/glutamyl-tRNA(Gln) amidotransferase subunit B: AL483_02435; aspartyl-tRNA(Asn)/glutamyl-tRNA(Gln) amidotransferase subunit C: AL483_02425.
- L-Glutamate => L-Glutamyl-tRNA(Glu). tRNA(Glu) + L-Glutamate + ATP <=> L-Glutamyl-tRNA(Glu) + Diphosphate + AMP (R05578, EC 6.1.1.24). Catalysed by nondiscriminating glutamyl-tRNA synthetase: AL483_08925.

## Other genes on the map
- AL483_02625: tRNA-Ala [K14218]
- AL483_02680: tRNA-Ala [K14218]
- AL483_09035: tRNA-Ala [K14218]
- AL483_02670: tRNA-Arg [K14219]
- AL483_06070: tRNA-Arg [K14219]
- AL483_07640: tRNA-Arg [K14219]
- AL483_09045: tRNA-Arg [K14219]
- AL483_01525: tRNA-Asn [K14220]
- AL483_02960: tRNA-Asn [K14220]
- AL483_06735: tRNA-Asn [K14220]
- AL483_02705: tRNA-Asp [K14221]
- AL483_02940: tRNA-Asp [K14221]
- AL483_09945: tRNA-Asp [K14221]
- AL483_02740: tRNA-Cys [K14222]
- AL483_01545: tRNA-Gln [K14223]
- AL483_02735: tRNA-Gln [K14223]
- AL483_01530: tRNA-Glu [K14224]
- AL483_02965: tRNA-Glu [K14224]
- AL483_09940: tRNA-Glu [K14224]
- AL483_02050: tRNA-Gly [K14225]
- AL483_02660: tRNA-Gly [K14225]
- AL483_02745: tRNA-Gly [K14225]
- AL483_02750: tRNA-Gly [K14225]
- AL483_02955: tRNA-Gly [K14225]
- AL483_09055: tRNA-Gly [K14225]
- AL483_02730: tRNA-His [K14226]
- AL483_02950: tRNA-His [K14226]
- AL483_02620: tRNA-Ile [K14227]
- AL483_09010: tRNA-Ile [K14227]
- AL483_02045: tRNA-Leu [K14228]
- AL483_02655: tRNA-Leu [K14228]
- AL483_02665: tRNA-Leu [K14228]
- AL483_02755: tRNA-Leu [K14228]
- AL483_09050: tRNA-Leu [K14228]
- AL483_01550: tRNA-Lys [K14229]
- AL483_02650: tRNA-Lys [K14229]
- AL483_09060: tRNA-Lys [K14229]
- AL483_02685: tRNA-Met [K14230]
- AL483_02690: tRNA-Met [K14230]
- AL483_02700: tRNA-Met [K14230]
- AL483_02935: tRNA-Met [K14230]
- AL483_02710: tRNA-Phe [K14231]
- AL483_02945: tRNA-Phe [K14231]
- AL483_02675: tRNA-Pro [K14232]
- AL483_09040: tRNA-Pro [K14232]
- AL483_02695: tRNA-Ser [K14233]
- AL483_02970: tRNA-Ser [K14233]
- AL483_06730: tRNA-Ser [K14233]
- AL483_09405: tRNA-Ser [K14233]
- AL483_11470: tRNA-Ser [K14233]
- AL483_02645: tRNA-Thr [K14234]
- AL483_02715: tRNA-Thr [K14234]
- AL483_09065: tRNA-Thr [K14234]
- AL483_02725: tRNA-Trp [K14235]
- AL483_01540: tRNA-Tyr [K14236]
- AL483_02720: tRNA-Tyr [K14236]
- AL483_01535: tRNA-Val [K14237]
- AL483_02640: tRNA-Val [K14237]
- AL483_09070: tRNA-Val [K14237]
